Organism: Cognatishimia activa. Proteins placed by automatic annotation (unreviewed entries).

Sub-pathway: sn-glycerol 3-phosphate from glycerol
Step 1 of 1: glycerol kinase (EC 2.7.1.30). Genes: glpK (TA5114_02581, A0A0P1ITG8)
  glycerol + ATP = sn-glycerol 3-phosphate + ADP + H(+) [RHEA:21644]

Pathway: glycerol degradation via glycerol kinase pathway (polyol metabolism) in Cognatishimia activa.
